XMP biosynthesis via de novo pathway in Thermincola carboxydiphila JR

Class: Purine metabolism. Proteins placed by automatic annotation (unreviewed entries).

Sub-pathway: XMP from IMP
Step 1 of 1: IMP dehydrogenase (EC 1.1.1.205). Genes: guaB (TherJR_1319, D5XEV8)
  IMP + NAD(+) + H2O = XMP + NADH + H(+) [RHEA:11708]
